A KEGG organism pathway
Organism: Solidesulfovibrio sp. DCME (Prokaryotes > Bacteria > Thermodesulfobacteriota > Solidesulfovibrio)
The steps and any description are KEGG's general ones. This genome's genes are matched to them by orthology.
Only part of this genome's gene assignments is listed here.

Reactions:
  Hydrogen selenide => Selenophosphoric acid. ATP + Hydrogen selenide + H2O <=> AMP + Selenophosphoric acid + Orthophosphate (R03595, EC 2.7.9.3). Catalysed by selenide, water dikinase: selD (ACP59X_12375).
  L-Seryl-tRNA(Sec) + Selenophosphoric acid => L-Selenocysteinyl-tRNA(Sec). L-Seryl-tRNA(Sec) + Selenophosphoric acid <=> L-Selenocysteinyl-tRNA(Sec) + Orthophosphate (R08219, EC 2.9.1.1). Catalysed by L-seryl-tRNA(Ser) seleniumtransferase: selA (ACP59X_15500).
  Se-Methyl-L-selenocysteine => Methaneselenol. Se-Methyl-L-selenocysteine + H2O <=> Pyruvate + Ammonia + Methaneselenol (R09366, EC 4.4.1.1). Catalysed by cystathionine gamma-lyase: ACP59X_19740.
  Selenohomocysteine => L-Selenomethionine. Selenohomocysteine + 5-Methyltetrahydropteroyltri-L-glutamate <=> L-Selenomethionine + Tetrahydropteroyltri-L-glutamate (R09365, EC 2.1.1.14). Catalysed by 5-methyltetrahydropteroyltriglutamate--homocysteine methyltransferase: metE (ACP59X_17620).
  L-Selenomethionine => Methaneselenol. L-Selenomethionine + H2O <=> Methaneselenol + Ammonia + 2-Oxobutanoate (R04770, EC 4.4.1.1). Catalysed by cystathionine gamma-lyase: ACP59X_19740.

Name of this pathway: Selenocompound metabolism - Solidesulfovibrio sp. DCME
KEGG pathway soli00450
Class: Metabolism > Metabolism of other amino acids
